KBTBD7: predicted functional interactions
Reactome functional interaction network. Organism: Homo sapiens.

KBTBD7 has a predicted functional interaction (classifier score) with KBTBD6 (0.95), WIPF1 (0.89).